L-lysine biosynthesis via DAP pathway in Oryzomonas rubra

Class: Amino-acid biosynthesis. Proteins placed by automatic annotation (unreviewed entries).

Sub-pathway: (S)-tetrahydrodipicolinate from L-aspartate
Step 1 of 4: aspartate kinase (EC 2.7.2.4). Genes: ET418_02400 (A0A5A9XQI7)
  L-aspartate + ATP = 4-phospho-L-aspartate + ADP [RHEA:23776]
Step 2 of 4: aspartate-semialdehyde dehydrogenase (EC 1.2.1.11). Genes: asd (ET418_08740, A0A5A9XHI9)
  L-aspartate 4-semialdehyde + phosphate + NADP(+) = 4-phospho-L-aspartate + NADPH + H(+) [RHEA:24284]
Step 3 of 4: 4-hydroxy-tetrahydrodipicolinate synthase (EC 4.3.3.7). Genes: dapA (ET418_06930, A0A5A9XLX8)
  L-aspartate 4-semialdehyde + pyruvate = (2S,4S)-4-hydroxy-2,3,4,5-tetrahydrodipicolinate + H2O + H(+) [RHEA:34171]
Step 4 of 4: 4-hydroxy-tetrahydrodipicolinate reductase (EC 1.17.1.8). Genes: dapB (ET418_06925, A0A5A9XKU8)
  (S)-2,3,4,5-tetrahydrodipicolinate + NAD(+) + H2O = (2S,4S)-4-hydroxy-2,3,4,5-tetrahydrodipicolinate + NADH + H(+) [RHEA:35323]
  (S)-2,3,4,5-tetrahydrodipicolinate + NADP(+) + H2O = (2S,4S)-4-hydroxy-2,3,4,5-tetrahydrodipicolinate + NADPH + H(+) [RHEA:35331]

Sub-pathway: LL-2,6-diaminopimelate from (S)-tetrahydrodipicolinate (aminotransferase route)
Step 1 of 1: LL-diaminopimelate aminotransferase (EC 2.6.1.83). Genes: ET418_06915 (A0A5A9XK23)
  (2S,6S)-2,6-diaminopimelate + 2-oxoglutarate = (S)-2,3,4,5-tetrahydrodipicolinate + L-glutamate + H2O + H(+) [RHEA:23988]

Sub-pathway: DL-2,6-diaminopimelate from LL-2,6-diaminopimelate
Step 1 of 1: diaminopimelate epimerase (EC 5.1.1.7). Genes: dapF (ET418_13515, A0A5A9X9P9)
  (2S,6S)-2,6-diaminopimelate = meso-2,6-diaminopimelate [RHEA:15393]

Sub-pathway: L-lysine from DL-2,6-diaminopimelate
Step 1 of 1: diaminopimelate decarboxylase (EC 4.1.1.20). Genes: lysA (ET418_06935, A0A5A9XKD2)
  meso-2,6-diaminopimelate + H(+) = L-lysine + CO2 [RHEA:15101]
